AGORA2 Peptoniphilus duerdenii ATCC BAA 1640: Alanine and aspartate metabolism
Organism: Peptoniphilus duerdenii ATCC BAA 1640
7 reactions and 6 genes.
Reactions are grouped by the subsystem they have in other AGORA2 strains.

- L-alanine + glyoxylate → Glycine + Pyruvate in the cytoplasm. Alanine glyoxylate aminotransferase (irreversible) (EC 2.6.1.44), encoded by unknown gene and HMPREF9225_RS01845.
- L-alanine + H2O + NAD+ ⇌ H+ + NADH + Ammonium + Pyruvate in the cytoplasm. Alanine dehydrogenase (EC 1.4.1.1), encoded by HMPREF9225_RS03790.
- L-alanine ⇌ D-alanine in the cytoplasm. Alanine Racemase (EC 5.1.1.1), encoded by HMPREF9225_RS06995.
- 2 D-alanine + ATP → ADP + D-Alanyl-D-alanine + H+ + phosphate in the cytoplasm. D-alanine--D-alanine ligase (EC 6.3.2.4), no gene assigned.
- L-aspartate + ATP + Ammonium → AMP + L-asparagine + H+ + Diphosphate in the cytoplasm. asparagine synthetase (EC 6.3.1.1), encoded by HMPREF9225_RS07045.
- L-aspartate → Fumarate + Ammonium in the cytoplasm. L-aspartase (EC 4.3.1.1), encoded by HMPREF9225_RS09130.
- 2-Oxoglutarate + L-aspartate ⇌ L-glutamate + Oxaloacetate in the cytoplasm. Aspartate Transaminase (EC 2.6.1.1), encoded by HMPREF9225_RS03340.